Solute transport > carrier-mediated transport > CDF superfamily > CaCA family
Spirodela polyrhiza, MapMan bin assignment (MapMan store resource 545)

Identifier: 24.2.9.1
Parent bin: Solute transport > carrier-mediated transport > CDF superfamily
Child terms with annotated genes: Solute transport > carrier-mediated transport > CDF superfamily > CaCA family > cation antiporter (CAX) (5); Solute transport > carrier-mediated transport > CDF superfamily > CaCA family > cation:calcium cation exchanger (CCX) (4); Solute transport > carrier-mediated transport > CDF superfamily > CaCA family > cation exchanger (NCL/EF-CAX) (1)

Solute transport > carrier-mediated transport > CDF superfamily > CaCA family > cation antiporter (CAX) (5):
spipo0g0036600, spipo2g0064700, spipo23g0001800, spipo0g0056200, spipo5g0000400

Solute transport > carrier-mediated transport > CDF superfamily > CaCA family > cation:calcium cation exchanger (CCX) (4):
spipo6g0039900, spipo20g0009700, spipo9g0006000, spipo21g0000900

Solute transport > carrier-mediated transport > CDF superfamily > CaCA family > cation exchanger (NCL/EF-CAX) (1):
- spipo26g0021300
